Pentose phosphate pathway in Metarhizium rileyi

Class: Carbohydrate degradation. Proteins placed by automatic annotation (unreviewed entries).

Sub-pathway: D-ribose 5-phosphate from D-ribulose 5-phosphate (non-oxidative stage)
Step 1 of 1: ribose-5-phosphate isomerase (EC 5.3.1.6). Genes: NOR_02905 (A0A167G4P8)
  aldehydo-D-ribose 5-phosphate = D-ribulose 5-phosphate [RHEA:14657]

Sub-pathway: D-glyceraldehyde 3-phosphate and beta-D-fructose 6-phosphate from D-ribose 5-phosphate and D-xylulose 5-phosphate (non-oxidative stage)
Step 2 of 3: transaldolase (EC 2.2.1.2). Genes: NOR_07342 (A0A166YEN3), NOR_02652 (A0A167GS87)
  D-sedoheptulose 7-phosphate + D-glyceraldehyde 3-phosphate = D-erythrose 4-phosphate + beta-D-fructose 6-phosphate [RHEA:17053]

Sub-pathway: D-ribulose 5-phosphate from D-glucose 6-phosphate (oxidative stage)
Step 1 of 3: glucose-6-phosphate dehydrogenase (NADP(+)) (EC 1.1.1.49); glucose-6-phosphate dehydrogenase [NAD(P)(+)] (EC 1.1.1.363). Genes: NOR_06148 (A0A162J5I7)
  D-glucose 6-phosphate + NADP(+) = 6-phospho-D-glucono-1,5-lactone + NADPH + H(+) [RHEA:15841]
Step 2 of 3: 6-phosphogluconolactonase (EC 3.1.1.31). Genes: NOR_08717 (A0A166VTK4)
  6-phospho-D-glucono-1,5-lactone + H2O = 6-phospho-D-gluconate + H(+) [RHEA:12556]
Step 3 of 3: phosphogluconate dehydrogenase (NADP(+)-dependent, decarboxylating) (EC 1.1.1.44). Genes: NOR_01266 (A0A167IQZ3)
  6-phospho-D-gluconate + NADP(+) = D-ribulose 5-phosphate + CO2 + NADPH [RHEA:10116]

Sub-pathway: D-xylulose 5-phosphate from D-ribulose 5-phosphate (non-oxidative stage)
Step 1 of 1: ribulose-phosphate 3-epimerase (EC 5.1.3.1). Genes: NOR_01983 (A0A167I6W3)
  D-ribulose 5-phosphate = D-xylulose 5-phosphate [RHEA:13677]
